Organism: Mus musculus (translated from human by orthology)
Evidence: text mining, prediction, high-throughput screens or automatic expansion of pathway diagrams; not curated as such by hand

Text-mined or predicted regulation:
1. Transcription factors without a cited paper, each regulates transcription of [this gene product]: Cebpa, Ctcf, Stat1 [PAZAR, DoRothEA confidence D]

Target: Zc3h11d
Identifier: A0A087WPJ1